A KEGG organism pathway
Organism: Amycolatopsis japonica (Prokaryotes > Bacteria > Actinomycetota > Amycolatopsis)
Genes are placed on KEGG's reference pathway by orthology. The organism may not use every step.

[Reactions]
* alpha-D-Sedoheptulopyranose 7-phosphate => 2-epi-5-epi-Valiolone. alpha-D-Sedoheptulopyranose 7-phosphate <=> 2-epi-5-epi-Valiolone + Orthophosphate (R10937, EC 4.2.3.152). Catalysed by 2-epi-5-epi-valiolone synthase: AJAP_35530.
* D-Glucose 1-phosphate => dTDP-glucose. dTTP + D-Glucose 1-phosphate <=> Diphosphate + dTDP-glucose (R02328, EC 2.7.7.24). Catalysed by glucose-1-phosphate thymidylyltransferase: rmlA (AJAP_36715).
* dTDP-glucose => dTDP-4-oxo-6-deoxy-D-glucose. dTDP-glucose <=> dTDP-4-oxo-6-deoxy-D-glucose + H2O (R06513, EC 4.2.1.46). Catalysed by dTDP-glucose 4,6-dehydratase: AJAP_23410, strE (AJAP_34620).

Name of this pathway: Acarbose and validamycin biosynthesis - Amycolatopsis japonica
KEGG pathway aja00525
Class: Metabolism > Biosynthesis of other secondary metabolites
